A KEGG organism pathway
Organism: Cygnus atratus (black swan) (Eukaryotes > Animals > Birds > Anseriformes)
Derived from the reference map by orthology, which does not show that the pathway is active here.

Reaction sequence 1:
Step 1: Lactosylceramide => GM3. CMP-N-acetylneuraminate + Lactosylceramide <=> CMP + GM3 (R05937, EC 2.4.3.9). Catalysed by lactosylceramide alpha-2,3-sialyltransferase (sialyltransferase 9): ST3GAL5 (118248438).
Step 2: GM3 => GD3. CMP-N-acetylneuraminate + GM3 <=> CMP + GD3 (R05940, EC 2.4.3.8). Catalysed by alpha-N-acetylneuraminate alpha-2,8-sialyltransferase (sialyltransferase 8A): ST8SIA1 (118245122).
Step 3: GD3 => GT3. CMP-N-acetylneuraminate + GD3 <=> CMP + GT3 (R05947, EC 2.4.3.8). Catalysed by alpha-N-acetyl-neuraminate alpha-2,8-sialyltransferase (sialyltransferase 8E): ST8SIA5 (118254578); alpha-N-acetylneuraminate alpha-2,8-sialyltransferase (sialyltransferase 8A): ST8SIA1.

Further reactions:
Asialo-GM1 => GM1b. CMP-N-acetylneuraminate + Asialo-GM1 <=> CMP + GM1b (R05957, EC 2.4.3.2). Catalysed by beta-galactoside alpha-2,3-sialyltransferase (sialyltransferase 4A): ST3GAL1 (118255469); beta-galactoside alpha-2,3-sialyltransferase (sialyltransferase 4B): ST3GAL2 (118246539).
GM1b => GD1c. CMP-N-acetylneuraminate + GM1b <=> CMP + GD1c (R05958). Catalysed by alpha-N-acetyl-neuraminate alpha-2,8-sialyltransferase (sialyltransferase 8E): ST8SIA5.
GM1b => GD1a. CMP-N-acetylneuraminate + GM1b <=> CMP + GD1a (R05959, EC 2.4.3.7). Catalysed by N-acetylgalactosaminide alpha-2,6-sialyltransferase (sialyltransferase 7C): ST6GALNAC3 (118243781); N-acetylgalactosaminide alpha-2,6-sialyltransferase (sialyltransferase 7D): ST6GALNAC4 (118252247); N-acetylgalactosaminide alpha-2,6-sialyltransferase (sialyltransferase 7E): ST6GALNAC5 (118243780); N-acetylgalactosaminide alpha-2,6-sialyltransferase (sialyltransferase 7F): ST6GALNAC6 (118252246).
GM1 => GD1a. CMP-N-acetylneuraminate + GM1 <=> CMP + GD1a (R05942, EC 2.4.3.2). Catalysed by beta-galactoside alpha-2,3-sialyltransferase (sialyltransferase 4A): ST3GAL1; beta-galactoside alpha-2,3-sialyltransferase (sialyltransferase 4B): ST3GAL2.
GD1a => GT1a. CMP-N-acetylneuraminate + GD1a <=> CMP + GT1a (R05943, EC 2.4.3.-). Catalysed by alpha-N-acetyl-neuraminate alpha-2,8-sialyltransferase (sialyltransferase 8E): ST8SIA5.
GD1a => GT1aalpha. CMP-N-acetylneuraminate + GD1a <=> CMP + GT1aalpha (R05945). Catalysed by N-acetylgalactosaminide alpha-2,6-sialyltransferase (sialyltransferase 7F): ST6GALNAC6.
GM1 => GM2. GM1 + H2O <=> GM2 + D-Galactose (R06010, EC 3.2.1.23). Catalysed by beta-galactosidase: GLB1 (118259385).
GM2 => GM3. GM2 + H2O <=> GM3 + N-Acetyl-D-galactosamine (R06004, EC 3.2.1.52). Catalysed by hexosaminidase: HEXB (118251492), HEXA (118258124).
GD1b => GT1b. CMP-N-acetylneuraminate + GD1b <=> CMP + GT1b (R05949, EC 2.4.3.2). Catalysed by beta-galactoside alpha-2,3-sialyltransferase (sialyltransferase 4A): ST3GAL1; beta-galactoside alpha-2,3-sialyltransferase (sialyltransferase 4B): ST3GAL2.
GT1b => GQ1b. CMP-N-acetylneuraminate + GT1b <=> CMP + GQ1b (R05950, EC 2.4.99.-). Catalysed by alpha-N-acetyl-neuraminate alpha-2,8-sialyltransferase (sialyltransferase 8E): ST8SIA5.
GT1b => GQ1balpha. CMP-N-acetylneuraminate + GT1b <=> CMP + GQ1balpha (R05951). Catalysed by N-acetylgalactosaminide alpha-2,6-sialyltransferase (sialyltransferase 7F): ST6GALNAC6.

Other genes on the map:
SLC33A1 (118258016): acetyl-coenzyme A transporter 1 [K03372; EC 2.3.1.-]

Name of this pathway: Glycosphingolipid biosynthesis - ganglio series - Cygnus atratus (black swan)
KEGG pathway cata00604
Class: Metabolism > Glycan biosynthesis and metabolism

Modules complete in this genome:
Glycosphingolipid biosynthesis, ganglio series, LacCer => GT3 (M00069)
